RNA processing > RNA surveillance > mRNA deadenylation-dependent decay > mRNA deadenylation > CCR4-NOT complex > deadenylase component CAF1
Carica papaya, MapMan bin assignment (PLAZA 5.0)

Identifier: 16.4.2.1.2.2
Parent bin: RNA processing > RNA surveillance > mRNA deadenylation-dependent decay > mRNA deadenylation > CCR4-NOT complex

Genes assigned to this bin (1):
- Cpa.g.sc195.38
